UDP-N-acetyl-alpha-D-glucosamine biosynthesis in Chroococcidiopsis thermalis PCC 7203

Class: Nucleotide-sugar biosynthesis. Proteins placed by automatic annotation (unreviewed entries).

Sub-pathway: UDP-N-acetyl-alpha-D-glucosamine from N-acetyl-alpha-D-glucosamine 1-phosphate
Step 1 of 1: UDP-N-acetylglucosamine diphosphorylase (EC 2.7.7.23); glucosamine-1-phosphate N-acetyltransferase (EC 2.3.1.157). Genes: glmU (Chro_1082, K9TW33)
  N-acetyl-alpha-D-glucosamine 1-phosphate + UTP + H(+) = UDP-N-acetyl-alpha-D-glucosamine + diphosphate [RHEA:13509]
  alpha-D-glucosamine 1-phosphate + acetyl-CoA = N-acetyl-alpha-D-glucosamine 1-phosphate + CoA + H(+) [RHEA:13725]
